MapMan bin: Solute transport > channels > anion channel (SLAC)
Species: Zoysia japonica ssp. nagirizaki
Database: MapMan bin assignment (PLAZA 5.0)
Identifier: 24.3.10
Parent bin: Solute transport > channels

Genes assigned to this bin (8):
- Zjn_sc00043.1.g05130.1.sm.mk
- Zjn_sc00026.1.g00650.1.sm.mkhc
- Zjn_sc00027.1.g00530.1.am.mk
- Zjn_sc00036.1.g01870.1.sm.mkhc
- Zjn_sc00133.1.g00300.1.am.mkhc
- Zjn_sc00043.1.g04520.1.sm.mkhc
- Zjn_sc00016.1.g02060.1.am.mk
- Zjn_sc00004.1.g07800.1.sm.mk
